Pathway: Protein export - Prionailurus viverrinus (fishing cat)
KEGG pathway pviv03060
Organism: Prionailurus viverrinus (fishing cat) (Eukaryotes > Animals > Mammals > Carnivora)
Derived from the reference map by orthology, which does not show that the pathway is active here.
Class: Genetic Information Processing > Folding, sorting and degradation

The protein export is the active transport of proteins from the cytoplasm to the exterior of the cell, or to the periplasmic compartment in Gram-negative bacteria. The sec dependent pathway is the general protein export system that transports newly synthesized proteins into or across the cell membrane. The translocation channel is formed from a conserved trimeric membrane protein complex, called the Sec61/SecY complex. The twin-arginine translocation (Tat) pathway is another protein transport system that transports folded proteins in bacteria, archaea, and chloroplasts. Many Tat systems comprise three functionally different membrane proteins, TatA, TatB, and TatC, but TatA and TatE seem to have overlapping functions, with TatA having by far the more important role.

## Genes
  GET3 (125160696): ATPase GET3 [K01551; EC 7.3.2.7, 7.3.-.-]
  SRP14 (125168948): signal recognition particle subunit SRP14 [K03104]
  SRP19 (125147635): signal recognition particle subunit SRP19 [K03105]
  SRP54 (125168934): signal recognition particle subunit SRP54 [K03106; EC 3.6.5.4]
  SRP68 (125151620): signal recognition particle subunit SRP68 [K03107]
  SRP72 (125163851): signal recognition particle subunit SRP72 [K03108]
  SRP9 (125159639): signal recognition particle subunit SRP9 [K03109]
  OXA1L (125168911): YidC/Oxa1 family membrane protein insertase [K03217]
  SEC61G (125161026): protein transport protein SEC61 subunit gamma and related proteins [K07342]
  125174706: protein transport protein SEC61 subunit gamma and related proteins [K07342]
  SEC61B (125150505): protein transport protein SEC61 subunit beta [K09481]
  HSPA5 (125150377): endoplasmic reticulum chaperone BiP [K09490; EC 5.6.1.10]
  SEC63 (125165920): translocation protein SEC63 homolog [K09540]
  IMMP1L (125176263): mitochondrial inner membrane protease subunit 1 [K09647; EC 3.4.21.-]
  IMMP2L (125160312): mitochondrial inner membrane protease subunit 2 [K09648; EC 3.4.21.-]
  SEC61A1 (125156188): protein transport protein SEC61 subunit alpha [K10956]
  SEC61A2 (125169862): protein transport protein SEC61 subunit alpha [K10956]
  SEC62 (125175068): translocation protein SEC62 [K12275]
  SPCS1 (125158562): signal peptidase complex subunit 1 [K12946; EC 3.4.-.-]
  SPCS2 (125176476): signal peptidase complex subunit 2 [K12947; EC 3.4.-.-]
  SPCS3 (125163702): signal peptidase complex subunit 3 [K12948; EC 3.4.-.-]
  SEC11C (125149580): signal peptidase I [K13280; EC 3.4.21.89]
  SEC11A (125168666): signal peptidase I [K13280; EC 3.4.21.89]
  SRPRA (125176827): signal recognition particle receptor subunit alpha [K13431]
  SGTA (125159184): small glutamine-rich tetratricopeptide repeat-containing protein alpha [K16365]
  GET1 (125174876): guided entry of tail-anchored proteins factor 1 isoform X1 [K22384]
  GET4 (125154009): Golgi to ER traffic protein 4 [K23387]
  UBL4A (125159296): ubiquitin-like protein 4 [K23388]
  UBL4B (125173284): ubiquitin-like protein 4 [K23388]
  BAG6 (125165288): large proline-rich protein BAG6 [K23390]
  TMEM208 (125152762): transmembrane protein 208 isoform X1 [K27164]
